Lactobacillus sp. 7_1_47FAA (Tjmoutinho/Lactobacillus): Peptidoglycan biosynthesis
Organism: Lactobacillus sp.
7 reactions and 5 genes.
The model file names no subsystems; reactions are grouped by the subsystem or pathway that their identifiers have in BiGG, VMH, KEGG or MetaCyc, so a group may be only a fragment of its pathway.

- ATP + L-Lysine + UDP-N-acetylmuramoyl-L-alanyl-D-glutamate <=> ADP + Phosphate + H+ + UDP-N-acetylmuramoyl-L-alanyl-D-glutamyl-L-lysine in the cytosol. UDP-N-acetylmuramoyl-L-alanyl-D-glutamate:L-lysine gamma-ligase (ADP-forming) (EC 6.3.2.7), encoded by 665945_._3_._peg_._168.
- H2O + Bactoprenyl diphosphate => Phosphate + 2 H+ + Undecaprenylphosphate in the cytosol. Undecaprenyl-diphosphate phosphohydrolase (EC 3.6.1.27), encoded by 665945_._3_._peg_._450.
- Undecaprenylphosphate + UDPMurAc(oyl-L-Ala-D-gamma-Glu-L-Lys-D-Ala-D-Ala) <=> UMP + MurAc(oyl-L-Ala-D-gamma-Glu-L-Lys-D-Ala-D-Ala)-diphospho- undecaprenol in the cytosol. UDPMurAc(oyl-L-Ala-D-gamma-Glu-L-Lys-D-Ala-D-Ala):undecaprenyl-phosphate phospho-N-acetylmuramoyl-pentapeptide-transferase (EC 2.7.8.13), encoded by 665945_._3_._peg_._265.
- Undecaprenylphosphate + UDP-N-acetylmuramoyl-L-alanyl-D-glutamyl-6-carboxy-L-lysyl-D-alanyl- D-alanine <=> UMP + Undecaprenyl-diphospho-N-acetylmuramoyl-L-alanyl-D-glutamyl-meso-2-6-diaminopimeloyl-D-alanyl-D-alanine in the cytosol. UDP-N-acetylmuramoyl-L-alanyl-gamma-D-glutamyl-meso-2,6-diaminopimeloyl-D-alanyl-D-alanine:undecaprenyl-phosphate phospho-N-acetylmuramoyl-pentapeptide-transferase (EC 2.7.8.13), encoded by 665945_._3_._peg_._265.
- UDP-N-acetylglucosamine + Undecaprenyl-diphospho-N-acetylmuramoyl-L-alanyl-D-glutamyl-meso-2-6-diaminopimeloyl-D-alanyl-D-alanine <=> UDP + Undecaprenyl-diphospho-N-acetylmuramoyl--N-acetylglucosamine-L-ala-D-glu-meso-2-6-diaminopimeloyl-D-ala-D-ala in the cytosol. UDP-N-acetyl-D-glucosamine:undecaprenyl-diphospho-N-acetylmuramoyl-L-alanyl-gamma-D-glutamyl-meso-2,6-diaminopimeloyl-D-alanyl-D-alanine 4-beta-N-acetylglucosaminlytransferase (EC 2.4.1.227), encoded by 665945_._3_._peg_._263.
- UDP-N-acetylglucosamine + MurAc(oyl-L-Ala-D-gamma-Glu-L-Lys-D-Ala-D-Ala)-diphospho- undecaprenol <=> UDP + Undecaprenyl-diphospho-N-acetylmuramoyl-(N-acetylglucosamine)-L-alanyl-gamma-D-glutamyl-L-lysyl-D-alanyl-D-alanine in the cytosol. UDP-N-acetyl-D-glucosamine:N-acetyl-alpha-D-muramyl(oyl-L-Ala-gamma-D-Glu-L-Lys-D-Ala-D-Ala)-diphosphoundecaprenol 4-beta-N-acetylglucosaminlytransferase (EC 2.4.1.227), encoded by 665945_._3_._peg_._263.
- ATP + NH3 + Undecaprenyl-diphospho-N-acetylmuramoyl-(N-acetylglucosamine)-L-alanyl-gamma-D-glutamyl-L-lysyl-D-alanyl-D-alanine => ADP + Phosphate + H+ + Undecaprenyl-diphospho-N-acetylmuramoyl-(N-acetylglucosamine)-L-alanyl-D-isoglutaminyl-L-lysyl-D-alanyl-D-alanine in the cytosol. Undecaprenyl-diphospho-N-acetylmuramoyl-(N-acetylglucosamine)-L-alanyl-gamma-D-glutamyl-L-lysyl-D-alanyl-D-alanine:ammonia ligase (ADP-forming) (EC 6.3.5.-), encoded by 665945_._3_._peg_._162.

Genes: 665945_._3_._peg_._263, 665945_._3_._peg_._265, 665945_._3_._peg_._168, 665945_._3_._peg_._162, 665945_._3_._peg_._450